# Homologous recombination - Leptotrichia hongkongensis
KEGG pathway lhg03440
Organism: Leptotrichia hongkongensis (Prokaryotes > Bacteria > Fusobacteriota > Leptotrichia)
Projected from a reference pathway through KEGG orthologs, so not all of it need apply to this organism.
Only part of this genome's gene assignments is listed here.
Class: Genetic Information Processing > Replication and repair

[Genes]
* JMUB5056_0932: polynucleotide phosphorylase/polyadenylase [K00962; EC 2.7.7.8]
* ruvC (JMUB5056_0658): Holliday junction resolvase [K01159; EC 3.1.21.10]
* JMUB5056_1620: replicative DNA helicase [K02314; EC 5.6.2.3]
* JMUB5056_0320: DNA primase [K02316; EC 2.7.7.101]
* JMUB5056_1635: DNA polymerase III subunit alpha [K02337; EC 2.7.7.7]
* JMUB5056_1177: DNA polymerase III subunit beta [K02338; EC 2.7.7.7]
* JMUB5056_1513: DNA polymerase III subunit delta [K02340; EC 2.7.7.7]
* JMUB5056_2040: ATPase [K02341; EC 2.7.7.7]
* JMUB5056_1107: exonuclease RNase T and DNA polymerase III [K02342; EC 2.7.7.7]
* JMUB5056_1622: DNA polymerase III subunits gamma and tau [K02343; EC 2.7.7.7]
* JMUB5056_1049: DNA topoisomerase 3 [K03169; EC 5.6.2.1]
* ruvB (JMUB5056_0196): Holliday junction DNA helicase RuvB [K03551; EC 5.6.2.4]
* recF (JMUB5056_0005): DNA replication and repair protein RecF [K03629]
* recN (JMUB5056_1786): DNA repair protein RecN (Recombination protein N) [K03631]
* JMUB5056_2001: ATP-dependent DNA helicase RecG [K03655; EC 5.6.2.4]
* JMUB5056_0884: UvrD/REP helicase [K03657; EC 5.6.2.4]
* polC (JMUB5056_1776): DNA polymerase III subunit alpha [K03763; EC 2.7.7.7]
* JMUB5056_2009: primosomal protein N' [K04066; EC 5.6.2.4]
* JMUB5056_0383: single-stranded-DNA-specific exonuclease RecJ [K07462; EC 3.1.-.-]
